Valine Biosynthesis (SMP0394635, PW404876)

Organism: Neisseria cinerea ATCC 14685
Category: Metabolite Pathway / Metabolic
Propagated by homology from SMP0000832

Description
The pathway of valine biosynthesis starts with pyruvic acid interacting with a hydrogen ion through a acetolactate synthase / acetohydroxybutanoate synthase or a acetohydroxybutanoate synthase / acetolactate synthase resulting in the release of carbon dioxide and (S)-2-acetolactate. The latter compound then interacts with a hydrogen ion through an NADPH driven acetohydroxy acid isomeroreductase resulting in the release of a NADP and an (R) 2,3-dihydroxy-3-methylvalerate. The latter compound is then dehydrated by a dihydroxy acid dehydratase resulting in the release of water and isovaleric acid. Isovaleric acid interacts with an L-glutamic acid through a Valine Transaminase resulting in a oxoglutaric acid and an L-valine. L-valine is then transported into the periplasmic space through a L-valine efflux transporter.

Reactions among these elements
1. 2 Pyruvic acid => (S)-2-Acetolactate + Carbon dioxide; catalyst: acetolactate synthase

Proteins
Ketol-acid reductoisomerase (NADP(+)); Phosphogluconate dehydratase; Pyruvate dehydrogenase

Genes in the diagram
NEICINOT_04754, NEICINOT_03286, ilvN, ilvE, ilvC, edd

Compounds and other labels in the diagram
(R)-2,3-Dihydroxy-isovalerate; (S)-2-Acetolactate; Carbon dioxide; Hydrogen Ion; Isovaleric acid; L-Glutamic acid; L-Valine; NADP; NADPH; Oxoglutaric acid; Protein; Pyruvic acid; Water